Pentose and glucuronate interconversions in Pasteurella dagmatis
Subsystem of 754.3 (emmamglass/ProbioticsAndWomensHealth), a genome-scale metabolic model of Pasteurella dagmatis. It holds 10 reactions and 10 genes.
The model file names no subsystems; reactions are grouped by the subsystem or pathway that their identifiers have in BiGG, VMH, KEGG or MetaCyc, so a group may be only a fragment of its pathway.

reaction | equation | compartment | EC | gene rule | PMID
GALU | UTP + Glucose-1-phosphate <-> PPi + UDP-glucose | cytosol | 2.7.7.9 | pdag:4362423_01598 | -
Xylulokinase | D-Lyxulose + ATP <-> D-Xylulose5-phosphate + ADP + H+ | cytosol | 2.7.1.17 | pdag:4362423_01918 | -
L-ribulose-5-phosphate 4-epimerase | L-ribulose-5-phosphate <-> D-Xylulose5-phosphate | cytosol | 5.1.3.4 | pdag:4362423_01636 or pdag:4362423_00121 | -
Ribulose Phosphate 3 Epimerase | L-ribulose-5-phosphate <-> L-Xylulose 5-phosphate | cytosol | 5.-.-.-, 5.1.3.1, 5.1.3.22 | pdag:4362423_00122 or pdag:4362423_01635 | -
ATP:L-xylulose 5-phosphotransferase | L-Lyxulose + ATP <-> L-Xylulose 5-phosphate + ADP + H+ | cytosol | 2.7.1.53 | pdag:4362423_01634 | -
D-Lyxose aldose-ketose-isomerase | D-Lyxulose <-> alpha-D-Lyxose | cytosol | 5.3.1.15 | pdag:4362423_01915 | -
3-Dehydro-L-gulonate:NAD+ 2-oxidoreductase | 3-Dehydro-L-gulonate + NAD <-> 2,3-Dioxo-L-gulonate + NADH + H+ | cytosol | 1.1.1.130 | pdag:4362423_01625 | -
3-Dehydro-L-gulonate:NADP+ 2-oxidoreductase | NADP + 3-Dehydro-L-gulonate <-> NADPH + H+ + 2,3-Dioxo-L-gulonate | cytosol | 1.1.1.130 | pdag:4362423_01625 | -
ATP:3-dehydro-L-gulonate 6-phosphotransferase | ATP + 3-Dehydro-L-gulonate <-> ADP + H+ + 3-keto-L-gulonate-6-phosphate | cytosol | 2.7.1.53 | pdag:4362423_01634 | -
3-dehydro-L-gulonate-6-phosphate carboxy-lyase | 3-keto-L-gulonate-6-phosphate + H+ -> CO2 + L-Xylulose 5-phosphate | cytosol | 4.1.1.85 | pdag:4362423_00127 | -